L-isoleucine biosynthesis in Streptomyces dysideae

Class: Amino-acid biosynthesis. Proteins placed by automatic annotation (unreviewed entries).

Sub-pathway: 2-oxobutanoate from pyruvate
Step 1 of 3: (R)-citramalate synthase (EC 2.3.3.21). Genes: AQJ91_28125 (A0A117RZ93)
  pyruvate + acetyl-CoA + H2O = (3R)-citramalate + CoA + H(+) [RHEA:19045]

Sub-pathway: L-isoleucine from 2-oxobutanoate
Step 1 of 4: acetolactate synthase (EC 2.2.1.6). Genes: AQJ91_28205 (A0A101UW71), AQJ91_28200 (A0A117RZJ9)
  2 pyruvate + H(+) = (2S)-2-acetolactate + CO2 [RHEA:25249]
Step 2 of 4: ketol-acid reductoisomerase (NADP(+)) (EC 1.1.1.86); ketol-acid reductoisomerase [NAD(P)(+)] (EC 1.1.1.383). Genes: ilvC (AQJ91_28195, A0A101UW67)
  (2R)-2,3-dihydroxy-3-methylbutanoate + NADP(+) = (2S)-2-acetolactate + NADPH + H(+) [RHEA:22068]
  (2R,3R)-2,3-dihydroxy-3-methylpentanoate + NADP(+) = (S)-2-ethyl-2-hydroxy-3-oxobutanoate + NADPH + H(+) [RHEA:13493]
Step 3 of 4: dihydroxy-acid dehydratase (EC 4.2.1.9). Genes: ilvD (AQJ91_31425, A0A101UV22)
  (2R)-2,3-dihydroxy-3-methylbutanoate = 3-methyl-2-oxobutanoate + H2O [RHEA:24809]
  (2R,3R)-2,3-dihydroxy-3-methylpentanoate = (S)-3-methyl-2-oxopentanoate + H2O [RHEA:27694]
Step 4 of 4: branched-chain-amino-acid transaminase (EC 2.6.1.42). Genes: AQJ91_28130 (A0A101UW62)
  L-isoleucine + 2-oxoglutarate = (S)-3-methyl-2-oxopentanoate + L-glutamate [RHEA:24801]
  L-leucine + 2-oxoglutarate = 4-methyl-2-oxopentanoate + L-glutamate [RHEA:18321]
  L-valine + 2-oxoglutarate = 3-methyl-2-oxobutanoate + L-glutamate [RHEA:24813]
